# Dioxin degradation - Sinomonas cyclohexanicum
KEGG pathway ccyc00621
Organism: Sinomonas cyclohexanicum (Prokaryotes > Bacteria > Actinomycetota > Sinomonas)
Genes are placed on KEGG's reference pathway by orthology. The organism may not use every step.
Class: Metabolism > Xenobiotics biodegradation and metabolism

## Reactions
* 2-Hydroxy-2,4-pentadienoate => 4-Hydroxy-2-oxopentanoate. 2-Hydroxy-2,4-pentadienoate + H2O <=> 4-Hydroxy-2-oxopentanoate (R02601, EC 4.2.1.80). Catalysed by 2-keto-4-pentenoate hydratase: mhpD (SCMU_38760), SCMU_39980.
